One subsystem of EMBL GEMs Prevotella falsenii DSM 22864 JCM 15124, a genome-scale metabolic model of Prevotella falsenii DSM 22864 JCM 15124: 3 reactions and 2 genes.
The model file names no subsystems; reactions are grouped by the subsystem or pathway that their identifiers have in BiGG, VMH, KEGG or MetaCyc, so a group may be only a fragment of its pathway.

1. Leucine transaminase, EC 2.6.1.67
   2-Oxoglutarate + L-Leucine <-> 4-Methyl-2-oxopentanoate + L-Glutamate  (cytosol)
   Genes: WP_024998864.1

2. Valine transaminase, EC 2.6.1.6
   2-Oxoglutarate + L-Valine <-> 3-Methyl-2-oxobutanoate + L-Glutamate  (cytosol)
   Genes: WP_024998864.1

3. L-threonine deaminase, EC 4.3.1.19
   L-Threonine -> 2-Oxobutanoate + Ammonium  (cytosol)
   Genes: WP_024999292.1

Subsystem: Valine, leucine, and isoleucine metabolism